# Bacterial secretion system - Actinoalloteichus caeruleus
KEGG pathway acau03070
Organism: Actinoalloteichus caeruleus (Prokaryotes > Bacteria > Actinomycetota > Actinoalloteichus)
The steps and any description are KEGG's general ones. This genome's genes are matched to them by orthology.
Only part of this genome's gene assignments is listed here.
Class: Environmental Information Processing > Membrane transport

Genes
* secA2 (ACOJVX_16520): preprotein translocase subunit SecA [K03070; EC 7.4.2.8]
* secA (ACOJVX_21885): preprotein translocase subunit SecA [K03070; EC 7.4.2.8]
* secE (ACOJVX_23480): preprotein translocase subunit SecE [K03073]
* secG (ACOJVX_17260): preprotein translocase subunit SecG [K03075]
* secY (ACOJVX_23300): preprotein translocase subunit SecY [K03076]
* ffh (ACOJVX_18560): signal recognition particle subunit SRP54 [K03106; EC 3.6.5.4]
* ftsY (ACOJVX_04905): fused signal recognition particle receptor [K03110]
* tatA (ACOJVX_15160): sec-independent protein translocase protein TatA [K03116]
* tatA (ACOJVX_20645): sec-independent protein translocase protein TatA [K03116]
* tatB (ACOJVX_03550): sec-independent protein translocase protein TatB [K03117]
* tatC (ACOJVX_20640): sec-independent protein translocase protein TatC [K03118]
* yajC (ACOJVX_07790): preprotein translocase subunit YajC [K03210]
* yidC (ACOJVX_25715): YidC/Oxa1 family membrane protein insertase [K03217]
* secD (ACOJVX_15375): SecD/SecF fusion protein [K12257]
